Organism: Zymomonas mobilis subsp. mobilis ATCC 10988. Proteins placed by automatic annotation (unreviewed entries).

Sub-pathway: FMN from riboflavin (ATP route)
Step 1 of 1: riboflavin kinase (EC 2.7.1.26); FAD synthase (EC 2.7.7.2). Genes: Zmob_0870 (A0A0H3G1M4)
  riboflavin + ATP = FMN + ADP + H(+) [RHEA:14357]
  FMN + ATP + H(+) = FAD + diphosphate [RHEA:17237]

Pathway: FMN biosynthesis (cofactor biosynthesis) in Zymomonas mobilis subsp. mobilis ATCC 10988.
